EMBL GEMs Legionella gratiana Lyon 8420412: Threonine and Lysine Metabolism
Organism: Legionella gratiana Lyon 8420412
13 reactions and 10 genes.
The model file names no subsystems; reactions are grouped by the subsystem or pathway that their identifiers have in BiGG, VMH, KEGG or MetaCyc, so a group may be only a fragment of its pathway.

1. Aspartate kinase, EC 2.7.2.4
   L-Aspartate + ATP <-> 4-Phospho-L-aspartate + ADP  (cytosol)
   Genes: WP_058498838.1

2. Aspartate-semialdehyde dehydrogenase, EC 1.2.1.11
   L-Aspartate 4-semialdehyde + NADP+ + Phosphate <-> 4-Phospho-L-aspartate + H+ + NADPH  (cytosol)
   Genes: WP_058500389.1

3. L-allo-threonine dehydrogenase, EC 1.1.1.381
   L-Allo-threonine + NADP+ <-> L-2-Amino-3-oxobutanoate + H+ + NADPH  (cytosol)
   Genes: WP_058498087.1

4. Homoserine dehydrogenase (NADPH), EC 1.1.1.3
   L-Homoserine + NADP+ <-> L-Aspartate 4-semialdehyde + H+ + NADPH  (cytosol)

5. Dihydrodipicolinate synthase
   L-Aspartate 4-semialdehyde + Pyruvate -> 2,3-Dihydrodipicolinate + H+ + 2 H2O  (cytosol)
   Genes: WP_058498003.1

6. Dihydrodipicolinate reductase (NADPH), EC 1.3.1.26
   2,3-Dihydrodipicolinate + H+ + NADPH -> NADP+ + 2,3,4,5-Tetrahydrodipicolinate  (cytosol)
   Genes: WP_058498611.1

7. Tetrahydrodipicolinate succinylase, EC 2.3.1.117
   H2O + Succinyl-CoA + 2,3,4,5-Tetrahydrodipicolinate -> CoA + N-Succinyl-2-L-amino-6-oxoheptanedioate  (cytosol)
   Genes: WP_058500003.1

8. Succinyldiaminopimelate transaminase, EC 2.6.1.17
   2-Oxoglutarate + N-Succinyl-LL-2,6-diaminoheptanedioate <-> L-Glutamate + N-Succinyl-2-L-amino-6-oxoheptanedioate  (cytosol)

9. Homoserine kinase, EC 2.7.1.39
   ATP + L-Homoserine -> ADP + H+ + O-Phospho-L-homoserine  (cytosol)
   Genes: WP_058498076.1

10. Threonine synthase, EC 4.2.3.1
   H2O + O-Phospho-L-homoserine -> Phosphate + L-Threonine  (cytosol)

11. Succinyl-diaminopimelate desuccinylase, EC 3.5.1.18
   H2O + N-Succinyl-LL-2,6-diaminoheptanedioate -> LL-2,6-Diaminoheptanedioate + Succinate  (cytosol)
   Genes: WP_058497706.1 or WP_058500002.1

12. Diaminopimelate epimerase, EC 5.1.1.7
   LL-2,6-Diaminoheptanedioate <-> Meso-2,6-Diaminoheptanedioate  (cytosol)
   Genes: WP_058497621.1

13. Diaminopimelate decarboxylase, EC 4.1.1.20
   Meso-2,6-Diaminoheptanedioate + H+ -> CO2 + L-Lysine  (cytosol)
   Genes: WP_058498838.1